EMBL GEMs Paraburkholderia sartisoli LMG 24000: Pyrimidine catabolism
Organism: Paraburkholderia sartisoli LMG 24000
3 reactions and 2 genes.
The model file names no subsystems; reactions are grouped by the subsystem or pathway that their identifiers have in BiGG, VMH, KEGG or MetaCyc, so a group may be only a fragment of its pathway.

- 5,6-dihydrouracil + H2O → H+ + N-Carbamoyl-beta-alanine in the cytosol. Dihydropyrimidinase (5,6-dihydrouracil) (EC 3.5.2.2), no gene assigned.
- 2 H+ + H2O + N-Carbamoyl-beta-alanine → Beta-Alanine + CO2 + Ammonium in the cytosol. B-ureidopropionase (EC 3.5.1.6), encoded by WP_090529969.1.
- 5,6-dihydrouracil + NADP+ ⇌ H+ + NADPH + Uracil in the cytosol. Dihydrouracil dehydrogenase (NADP) (EC 1.3.1.2), encoded by WP_090529974.1.

Genes: WP_090529974.1, WP_090529969.1